One subsystem of IMPORTMODELS (hanpo-GEM), a genome-scale metabolic model of Rhodotorula toruloides: 29 reactions and 11 genes.

reaction | equation | compartment | EC | gene rule | PMID
inositol-1,4,5-triphosphate 6-kinase, nucleus | 1D-myo-inositol 1,4,5-trisphosphate + ATP + H+ => 1D-myo-inositol 1,4,5,6-tetrakisphosphate + ADP | nucleus | 2.7.1.151 | RHTO_06284 | -
inositol-1,4,5,6- tetrakisphosphate 3-kinase, nucleus | 1D-myo-inositol 1,4,5,6-tetrakisphosphate + ATP + H+ => ADP + myo-inositol 1,3,4,5,6-pentakisphosphate | nucleus | 2.7.1.151 | RHTO_06284 | -
inositol-1,4,5-trisphosphate 3-kinase, nucleus | 1D-myo-inositol 1,4,5-trisphosphate + ATP + H+ => 1D-myo-inositol 1,3,4,5-tetrakisphosphate + ADP | nucleus | 2.7.1.151 | RHTO_06284 | -
inositol-1,3,4,5-triphosphate 6-kinase, nucleus | 1D-myo-inositol 1,3,4,5-tetrakisphosphate + ATP + H+ => ADP + myo-inositol 1,3,4,5,6-pentakisphosphate | nucleus | 2.7.1.151 | RHTO_06284 | -
serine palmitotransferase | L-serine + palmitoyl-CoA => 3-ketosphinganine + CO2 + CoA | endoplasmic reticulum | 2.3.1.50 | RHTO_01432 and RHTO_06834 | -
L-aspartate transport | H+ [vacuole] + L-asparagine [vacuole] => H+ [cytoplasm] + L-asparagine [cytoplasm] | several | - | RHTO_03777 or RHTO_04969 | -
L-glutamine transport | H+ [vacuole] + L-glutamine [vacuole] => H+ [cytoplasm] + L-glutamine [cytoplasm] | several | - | RHTO_03777 or RHTO_04969 | -
L-isoleucine transport | L-isoleucine [vacuole] <=> L-isoleucine [cytoplasm] | several | - | RHTO_06993 | -
L-isoleucine transport | H+ [vacuole] + L-isoleucine [vacuole] => H+ [cytoplasm] + L-isoleucine [cytoplasm] | several | - | RHTO_03777 or RHTO_04969 | -
L-leucine transport, vacuoluar | L-leucine [vacuole] <=> L-leucine [cytoplasm] | several | - | RHTO_06993 | -
L-leucine transport, vacuoluar | H+ [vacuole] + L-leucine [vacuole] => H+ [cytoplasm] + L-leucine [cytoplasm] | several | - | RHTO_03777 or RHTO_04969 | -
L-tyrosine transport | L-tyrosine [vacuole] <=> L-tyrosine [cytoplasm] | several | - | RHTO_06993 | -
L-tyrosine transport | H+ [vacuole] + L-tyrosine [vacuole] => H+ [cytoplasm] + L-tyrosine [cytoplasm] | several | - | RHTO_03777 or RHTO_04969 | -
phosphatidylinositol 3-kinase (1-16:0, 2-16:1), vacuolar membrane | 1-phosphatidyl-1D-myo-inositol (1-16:0, 2-16:1) + ATP => H+ + ADP + 1-phosphatidyl-1D-myo-inositol 3-phosphate (1-16:0, 2-16:1) | vacuolar membrane | 2.7.1.137, 2.7.11.1 | RHTO_00351 and RHTO_02082 | -
phosphatidylinositol 3-kinase (1-16:1, 2-16:1), vacuolar membrane | ATP + 1-phosphatidyl-1D-myo-inositol (1-16:1, 2-16:1) => H+ + ADP + 1-phosphatidyl-1D-myo-inositol 3-phosphate (1-16:1, 2-16:1) | vacuolar membrane | 2.7.1.137, 2.7.11.1 | RHTO_00351 and RHTO_02082 | -
phosphatidylinositol 3-kinase (1-18:0, 2-16:1), vacuolar membrane | ATP + 1-phosphatidyl-1D-myo-inositol (1-18:0, 2-16:1) => H+ + ADP + 1-phosphatidyl-1D-myo-inositol 3-phosphate (1-18:0, 2-16:1) | vacuolar membrane | 2.7.1.137, 2.7.11.1 | RHTO_00351 and RHTO_02082 | -
phosphatidylinositol 3-kinase (1-18:1, 2-16:1), vacuolar membrane | ATP + 1-phosphatidyl-1D-myo-inositol (1-18:1, 2-16:1) => H+ + ADP + 1-phosphatidyl-1D-myo-inositol 3-phosphate (1-18:1, 2-16:1) | vacuolar membrane | 2.7.1.137, 2.7.11.1 | RHTO_00351 and RHTO_02082 | -
phosphatidylinositol 3-kinase (1-16:0, 2-18:1), vacuolar membrane | ATP + 1-phosphatidyl-1D-myo-inositol (1-16:0, 2-18:1) => H+ + ADP + 1-phosphatidyl-1D-myo-inositol 3-phosphate (1-16:0, 2-18:1) | vacuolar membrane | 2.7.1.137, 2.7.11.1 | RHTO_00351 and RHTO_02082 | -
phosphatidylinositol 3-kinase (1-16:1, 2-18:1), vacuolar membrane | ATP + 1-phosphatidyl-1D-myo-inositol (1-16:1, 2-18:1) => H+ + ADP + 1-phosphatidyl-1D-myo-inositol 3-phosphate (1-16:1, 2-18:1) | vacuolar membrane | 2.7.1.137, 2.7.11.1 | RHTO_00351 and RHTO_02082 | -
phosphatidylinositol 3-kinase (1-18:0, 2-18:1), vacuolar membrane | ATP + 1-phosphatidyl-1D-myo-inositol (1-18:0, 2-18:1) => H+ + ADP + 1-phosphatidyl-1D-myo-inositol 3-phosphate (1-18:0, 2-18:1) | vacuolar membrane | 2.7.1.137, 2.7.11.1 | RHTO_00351 and RHTO_02082 | -
phosphatidylinositol 3-kinase (1-18:1, 2-18:1), vacuolar membrane | ATP + 1-phosphatidyl-1D-myo-inositol (1-18:1, 2-18:1) => H+ + ADP + 1-phosphatidyl-1D-myo-inositol 3-phosphate (1-18:1, 2-18:1) | vacuolar membrane | 2.7.1.137, 2.7.11.1 | RHTO_00351 and RHTO_02082 | -
PI 3-P phosphatase (1-16:0, 2-16:1), cytoplasm | H2O + 1-phosphatidyl-1D-myo-inositol 3-phosphate (1-16:0, 2-16:1) => phosphate + 1-phosphatidyl-1D-myo-inositol (1-16:0, 2-16:1) | cytoplasm | 3.1.3.-, 3.1.3.36, 3.1.3.64 | RHTO_02876 or RHTO_02964 or RHTO_07005 | -
PI 3-P phosphatase (1-16:1, 2-16:1), cytoplasm | H2O + 1-phosphatidyl-1D-myo-inositol 3-phosphate (1-16:1, 2-16:1) => phosphate + 1-phosphatidyl-1D-myo-inositol (1-16:1, 2-16:1) | cytoplasm | 3.1.3.-, 3.1.3.36, 3.1.3.64 | RHTO_02876 or RHTO_02964 or RHTO_07005 | -
PI 3-P phosphatase (1-18:0, 2-16:1), cytoplasm | H2O + 1-phosphatidyl-1D-myo-inositol 3-phosphate (1-18:0, 2-16:1) => phosphate + 1-phosphatidyl-1D-myo-inositol (1-18:0, 2-16:1) | cytoplasm | 3.1.3.-, 3.1.3.36, 3.1.3.64 | RHTO_02876 or RHTO_02964 or RHTO_07005 | -
PI 3-P phosphatase (1-18:1, 2-16:1), cytoplasm | H2O + 1-phosphatidyl-1D-myo-inositol 3-phosphate (1-18:1, 2-16:1) => phosphate + 1-phosphatidyl-1D-myo-inositol (1-18:1, 2-16:1) | cytoplasm | 3.1.3.-, 3.1.3.36, 3.1.3.64 | RHTO_02876 or RHTO_02964 or RHTO_07005 | -
PI 3-P phosphatase (1-16:0, 2-18:1), cytoplasm | H2O + 1-phosphatidyl-1D-myo-inositol 3-phosphate (1-16:0, 2-18:1) => phosphate + 1-phosphatidyl-1D-myo-inositol (1-16:0, 2-18:1) | cytoplasm | 3.1.3.-, 3.1.3.36, 3.1.3.64 | RHTO_02876 or RHTO_02964 or RHTO_07005 | -
PI 3-P phosphatase (1-16:1, 2-18:1), cytoplasm | H2O + 1-phosphatidyl-1D-myo-inositol 3-phosphate (1-16:1, 2-18:1) => phosphate + 1-phosphatidyl-1D-myo-inositol (1-16:1, 2-18:1) | cytoplasm | 3.1.3.-, 3.1.3.36, 3.1.3.64 | RHTO_02876 or RHTO_02964 or RHTO_07005 | -
PI 3-P phosphatase (1-18:0, 2-18:1), cytoplasm | H2O + 1-phosphatidyl-1D-myo-inositol 3-phosphate (1-18:0, 2-18:1) => phosphate + 1-phosphatidyl-1D-myo-inositol (1-18:0, 2-18:1) | cytoplasm | 3.1.3.-, 3.1.3.36, 3.1.3.64 | RHTO_02876 or RHTO_02964 or RHTO_07005 | -
PI 3-P phosphatase (1-18:1, 2-18:1), cytoplasm | H2O + 1-phosphatidyl-1D-myo-inositol 3-phosphate (1-18:1, 2-18:1) => phosphate + 1-phosphatidyl-1D-myo-inositol (1-18:1, 2-18:1) | cytoplasm | 3.1.3.-, 3.1.3.36, 3.1.3.64 | RHTO_02876 or RHTO_02964 or RHTO_07005 | -

Subsystem: Autophagy - yeast